A KEGG organism pathway
Organism: Crinalium epipsammum (Prokaryotes > Bacteria > Cyanobacteriota > Crinalium)
The steps and any description are KEGG's general ones. This genome's genes are matched to them by orthology.

## Reactions
di-trans,poly-cis-Undecaprenyl diphosphate => di-trans,poly-cis-Undecaprenyl phosphate. di-trans,poly-cis-Undecaprenyl diphosphate + H2O <=> di-trans,poly-cis-Undecaprenyl phosphate + Orthophosphate (R05627, EC 3.6.1.27). Catalysed by undecaprenyl-diphosphatase: Cri9333_0262.
UDP-N-acetyl-D-glucosamine + di-trans,poly-cis-Undecaprenyl phosphate => N-Acetyl-alpha-D-glucosaminyl-diphospho-ditrans,octacis-undecaprenol. UDP-N-acetyl-D-glucosamine + di-trans,poly-cis-Undecaprenyl phosphate <=> N-Acetyl-alpha-D-glucosaminyl-diphospho-ditrans,octacis-undecaprenol + UMP (R12859, EC 2.7.8.33). Catalysed by UDP-GlcNAc:undecaprenyl-phosphate/decaprenyl-phosphate GlcNAc-1-phosphate transferase: Cri9333_1893.
N-Acetyl-alpha-D-glucosaminyl-diphospho-ditrans,octacis-undecaprenol + UDP-N-acetyl-D-mannosamine => N-Acetyl-beta-D-mannosaminyl-(1->4)-N-acetyl-alpha-D-glucosaminyl-diphospho-ditrans,octacis-undecaprenol. UDP-N-acetyl-D-mannosamine + N-Acetyl-alpha-D-glucosaminyl-diphospho-ditrans,octacis-undecaprenol <=> N-Acetyl-beta-D-mannosaminyl-(1->4)-N-acetyl-alpha-D-glucosaminyl-diphospho-ditrans,octacis-undecaprenol + UDP (R06129, EC 2.4.1.187). Catalysed by N-acetylglucosaminyldiphosphoundecaprenol N-acetyl-beta-D-mannosaminyltransferase: Cri9333_2932.

## Other genes on the map
Cri9333_2549: transcriptional attenuator, LytR family [K01005; EC 2.7.8.-]
Cri9333_0795: transcriptional attenuator, LytR family [K01005; EC 2.7.8.-]
Cri9333_2660: transcriptional attenuator, LytR family [K01005; EC 2.7.8.-]
Cri9333_4533: transcriptional attenuator, LytR family [K01005; EC 2.7.8.-]

The pathway described above: Teichoic acid biosynthesis - Crinalium epipsammum
KEGG pathway cep00552
Class: Metabolism > Glycan biosynthesis and metabolism

Teichoic acids (TAs) are a class of cell surface glycopolymers found in the cell wall of Gram-positive bacteria. They are anionic polymers consisting of glycerol phosphate (GroP) or ribitol phosphate (RboP) repeat units linked by phosphodiester bonds. There are two types of teichoic acids: wall teichoic acid (WTA), which is attached to peptidoglycan by a disaccharide linkage unit, and lipoteichoic acid (LTA), which is attached to the plasma membrane by the Glc-DAG anchor. The repat units of both WTA and LTA may further be modified by glycosyl residues and/or D-alanine esters, generating structural variations.
